Butanoate metabolism - Acidovorax carolinensis NA2
KEGG pathway acid00650
Organism: Acidovorax carolinensis NA2 (Prokaryotes > Bacteria > Betaproteobacteria > Acidovorax)
Projected from a reference pathway through KEGG orthologs, so not all of it need apply to this organism.
Class: Metabolism > Carbohydrate metabolism

[Ketone body biosynthesis, acetyl-CoA => acetoacetate/3-hydroxybutyrate/acetone (module M00088, partly present)]
Step 1: Acetyl-CoA <=> Acetoacetyl-CoA. 2 Acetyl-CoA <=> CoA + Acetoacetyl-CoA (R00238, EC 2.3.1.9). Catalysed by acetyl-CoA C-acetyltransferase: CBP33_00115, CBP33_00580, CBP33_09635, CBP33_10715, CBP33_15840.
Step 2: Acetoacetyl-CoA + Acetyl-CoA => (S)-3-Hydroxy-3-methylglutaryl-CoA. Reaction R01978. No gene is listed for this step.
Step 3: (S)-3-Hydroxy-3-methylglutaryl-CoA => Acetoacetate + Acetyl-CoA. (S)-3-Hydroxy-3-methylglutaryl-CoA <=> Acetyl-CoA + Acetoacetate (R01360, EC 4.1.3.4). Catalysed by hydroxymethylglutaryl-CoA lyase: CBP33_07990, CBP33_12945, CBP33_15725.
Step 4: Acetoacetate <=> (R)-3-Hydroxybutanoate. (R)-3-Hydroxybutanoate + NAD+ <=> Acetoacetate + NADH + H+ (R01361, EC 1.1.1.30). Catalysed by 3-hydroxybutyrate dehydrogenase: CBP33_07935.
Step 5: From the product of step 3: Acetoacetate => Acetone. Reaction R01366. No gene is listed for this step.

[Further reactions]
Succinate semialdehyde => Succinate. Succinate semialdehyde + NAD+ + H2O <=> Succinate + NADH + H+ (R00713, EC 1.2.1.16). Catalysed by succinate-semialdehyde dehydrogenase / glutarate-semialdehyde dehydrogenase: gabD (CBP33_10525).
Succinate semialdehyde => Succinate. Succinate semialdehyde + NADP+ + H2O <=> Succinate + NADPH + H+ (R00714, EC 1.2.1.16, 1.2.1.79). Catalysed by succinate-semialdehyde dehydrogenase / glutarate-semialdehyde dehydrogenase: gabD.
Acetoacetate <=> Acetoacetyl-CoA. Succinyl-CoA + Acetoacetate <=> Succinate + Acetoacetyl-CoA (R00410, EC 2.8.3.5). Catalysed by 3-oxoacid CoA-transferase subunit A: CBP33_10590; 3-oxoacid CoA-transferase subunit B: CBP33_10585.
Acetoacetate => Acetoacetyl-CoA. ATP + Acetoacetate + CoA <=> AMP + Diphosphate + Acetoacetyl-CoA (R01357, EC 6.2.1.16). Catalysed by acetoacetyl-CoA synthetase: CBP33_00330.
Succinate <=> Fumarate. Quinone + Succinate <=> Hydroquinone + Fumarate (R02164, EC 1.3.5.1). Catalysed by succinate dehydrogenase flavoprotein subunit: CBP33_06295; succinate dehydrogenase iron-sulfur subunit: sdhB (CBP33_06290); succinate dehydrogenase cytochrome b subunit: CBP33_06305; succinate dehydrogenase membrane anchor subunit: CBP33_06300.
(R)-Malate <=> Pyruvate. (R)-Malate + NAD+ <=> Pyruvate + CO2 + NADH + H+ (R00215, EC 1.1.1.83). Catalysed by tartrate dehydrogenase/decarboxylase / D-malate dehydrogenase: CBP33_08020, CBP33_10910.
Pyruvate => (S)-2-Acetolactate. (S)-2-Acetolactate + CO2 <=> 2 Pyruvate (R00226, EC 2.2.1.6). Catalysed by acetolactate synthase I/II/III large subunit: CBP33_04245, CBP33_12085, CBP33_16705; acetolactate synthase I/III small subunit: CBP33_12080.
(R)-Acetoin <=> (R,R)-Butane-2,3-diol. (R,R)-Butane-2,3-diol + NAD+ <=> (R)-Acetoin + NADH + H+ (R02946, EC 1.1.1.4). Catalysed by alcohol / (R,R)-butanediol / aldehyde dehydrogenase: CBP33_05985.
Butanal => Butanoyl-CoA. Butanal + CoA + NAD+ <=> Butanoyl-CoA + NADH + H+ (R01172, EC 1.2.1.10, 1.2.1.87). Catalysed by acetaldehyde dehydrogenase: CBP33_05425; acetaldehyde/propanal dehydrogenase: CBP33_01110.
Butanoyl-CoA => Crotonoyl-CoA. Butanoyl-CoA + FAD <=> FADH2 + Crotonoyl-CoA (R01175, EC 1.3.8.1). Catalysed by butyryl-CoA dehydrogenase: CBP33_15830.
Crotonoyl-CoA <=> (S)-3-Hydroxybutanoyl-CoA. (S)-3-Hydroxybutanoyl-CoA <=> Crotonoyl-CoA + H2O (R03026, EC 4.2.1.17). Catalysed by enoyl-CoA hydratase: CBP33_03630.
(S)-3-Hydroxybutanoyl-CoA <=> Acetoacetyl-CoA. (S)-3-Hydroxybutanoyl-CoA + NAD+ <=> Acetoacetyl-CoA + NADH + H+ (R01975, EC 1.1.1.35). Catalysed by 3-hydroxyacyl-CoA dehydrogenase: CBP33_02710, CBP33_03210, CBP33_08755.
(S)-3-Hydroxybutanoyl-CoA <=> Acetoacetyl-CoA. (S)-3-Hydroxybutanoyl-CoA + NADP+ <=> Acetoacetyl-CoA + NADPH + H+ (R01976, EC 1.1.1.157). Catalysed by 3-hydroxybutyryl-CoA dehydrogenase: CBP33_02155, CBP33_08940.
(R)-3-Hydroxybutanoyl-CoA <=> Acetoacetyl-CoA. (R)-3-Hydroxybutanoyl-CoA + NADP+ <=> Acetoacetyl-CoA + NADPH + H+ (R01977, EC 1.1.1.36). Catalysed by acetoacetyl-CoA reductase: CBP33_09650.
(R)-3-Hydroxybutanoyl-CoA <=> Crotonoyl-CoA. (R)-3-Hydroxybutanoyl-CoA <=> Crotonoyl-CoA + H2O (R03027, EC 4.2.1.55). Catalysed by 3-hydroxybutyryl-CoA dehydratase: CBP33_00370.
(R)-3-Hydroxybutanoyl-CoA <=> Poly-beta-hydroxybutyrate. n (R)-3-Hydroxybutanoyl-CoA <=> Poly-beta-hydroxybutyrate + n CoA (R04254, EC 2.3.1.304). Catalysed by poly[(R)-3-hydroxyalkanoate] polymerase subunit PhaC: CBP33_09630, CBP33_17370.
Poly-beta-hydroxybutyrate <=> (R)-3-((R)-3-Hydroxybutanoyloxy)butanoate. Poly-beta-hydroxybutyrate + H2O <=> Poly[(R)-3-hydroxybutanoate]x + (R)-3-((R)-3-Hydroxybutanoyloxy)butanoate (R05118, EC 3.1.1.75). Catalysed by poly(3-hydroxybutyrate) depolymerase: CBP33_09695.
(R)-3-((R)-3-Hydroxybutanoyloxy)butanoate <=> (R)-3-Hydroxybutanoate. (R)-3-((R)-3-Hydroxybutanoyloxy)butanoate + H2O <=> 2 (R)-3-Hydroxybutanoate (R00048, EC 3.1.1.22). Catalysed by hydroxybutyrate-dimer hydrolase: CBP33_06710.
4-Hydroxybutanoic acid <=> Succinate semialdehyde. 4-Hydroxybutanoic acid + NAD+ <=> Succinate semialdehyde + NADH + H+ (R01644, EC 1.1.1.61). Catalysed by 4-hydroxybutyrate dehydrogenase: CBP33_08840.
Succinyl-CoA <=> Succinate. Succinyl-CoA + Acetate <=> Acetyl-CoA + Succinate (R10343, EC 2.8.3.18). Catalysed by succinyl-CoA:acetate CoA-transferase: CBP33_00320.
